7,8-dihydroneopterin triphosphate biosynthesis in Elstera litoralis

Class: Cofactor biosynthesis. Proteins placed by automatic annotation (unreviewed entries).

Sub-pathway: 7,8-dihydroneopterin triphosphate from GTP
Step 1 of 1: GTP cyclohydrolase I (EC 3.5.4.16). Genes: folE (VZ95_09970, A0A0F3IVQ8)
  GTP + H2O = 7,8-dihydroneopterin 3'-triphosphate + formate + H(+) [RHEA:17473]
